MapMan bin: Carbohydrate metabolism > nucleotide sugar biosynthesis > nucleotide rhamnose biosynthesis > UDP-L-rhamnose synthase (RHM)
Species: Beta vulgaris
Database: MapMan bin assignment (PLAZA 5.0)
Identifier: 3.13.6.1
Parent bin: Carbohydrate metabolism > nucleotide sugar biosynthesis > nucleotide rhamnose biosynthesis

Genes assigned to this bin (3):
- EL10Ac4g08424
- EL10Ac4g08426
- EL10Ac3g05468
